Nucleotide-sugar metabolism in Paucilactobacillus suebicus DSM 5007 = KCTC 3549

Class: Carbohydrate metabolism. Proteins placed by automatic annotation (unreviewed entries).

Member: UTP--glucose-1-phosphate uridylyltransferase (EC 2.7.7.9). Genes: FD16_GL001189 (A0A0R1VY56), FD16_GL000167 (A0A0R1WHQ6)
  alpha-D-glucose 1-phosphate + UTP + H(+) = UDP-alpha-D-glucose + diphosphate [RHEA:19889]
